# Monobactam biosynthesis - Lysobacter antibioticus ATCC 29479
KEGG pathway laq00261
Organism: Lysobacter antibioticus ATCC 29479 (Prokaryotes > Bacteria > other Gammaproteobacteria > Lysobacter)
Genes are placed on KEGG's reference pathway by orthology. The organism may not use every step.
Class: Metabolism > Biosynthesis of other secondary metabolites

[Reactions]
* L-4-Hydroxyphenylglycine + L-Arginine + L-Serine => Nocardicin G. 5 ATP + 3 L-4-Hydroxyphenylglycine + L-Arginine + L-Serine + H2O <=> 5 AMP + 5 Diphosphate + Nocardicin G + L-4-Hydroxyphenylglycyl-L-arginine (R10880). Catalysed by MbtH protein: mbtH (GLA29479_3543).
* L-Aspartate => 4-Phospho-L-aspartate. ATP + L-Aspartate <=> ADP + 4-Phospho-L-aspartate (R00480, EC 2.7.2.4). Catalysed by bifunctional aspartokinase / homoserine dehydrogenase 1: GLA29479_3459; bifunctional diaminopimelate decarboxylase / aspartate kinase: GLA29479_625.
* Sulfate => Adenylyl sulfate. ATP + Sulfate <=> Diphosphate + Adenylyl sulfate (R00529, EC 2.7.7.4). Catalysed by bifunctional enzyme CysN/CysC: cysC (GLA29479_671); sulfate adenylyltransferase subunit 2: cysD (GLA29479_672).
* Pyruvate + L-Aspartate 4-semialdehyde => (2S,4S)-4-Hydroxy-2,3,4,5-tetrahydrodipicolinate. L-Aspartate 4-semialdehyde + Pyruvate <=> (2S,4S)-4-Hydroxy-2,3,4,5-tetrahydrodipicolinate + H2O (R10147, EC 4.3.3.7). Catalysed by 4-hydroxy-tetrahydrodipicolinate synthase: dapA (GLA29479_1450).
* (2S,4S)-4-Hydroxy-2,3,4,5-tetrahydrodipicolinate => 2,3,4,5-Tetrahydrodipicolinate. 2,3,4,5-Tetrahydrodipicolinate + NAD+ + H2O <=> (2S,4S)-4-Hydroxy-2,3,4,5-tetrahydrodipicolinate + NADH + H+ (R04198, EC 1.17.1.8). Catalysed by 4-hydroxy-tetrahydrodipicolinate reductase: dapB (GLA29479_1770).
* (2S,4S)-4-Hydroxy-2,3,4,5-tetrahydrodipicolinate => 2,3,4,5-Tetrahydrodipicolinate. 2,3,4,5-Tetrahydrodipicolinate + NADP+ + H2O <=> (2S,4S)-4-Hydroxy-2,3,4,5-tetrahydrodipicolinate + NADPH + H+ (R04199, EC 1.17.1.8). Catalysed by 4-hydroxy-tetrahydrodipicolinate reductase: dapB.

[Other genes on the map]
* asd (GLA29479_186): aspartate-semialdehyde dehydrogenase [K00133; EC 1.2.1.11]
